Organism: Intoshia linei. Proteins placed by automatic annotation (unreviewed entries).

Sub-pathway: acetoacetyl-CoA from succinyl-CoA
Step 1 of 1: 3-oxoacid CoA-transferase (EC 2.8.3.5). Genes: A3Q56_01997 (A0A177B9V7)
  a 3-oxo acid + succinyl-CoA = a 3-oxoacyl-CoA + succinate [RHEA:24564]

Pathway: succinyl-CoA degradation (ketone metabolism) in Intoshia linei.
